Riboflavin metabolism - Triplophysa rosa
KEGG pathway tros00740
Organism: Triplophysa rosa (Eukaryotes > Animals > Fishes > Cypriniformes)
Projected from a reference pathway through KEGG orthologs, so not all of it need apply to this organism.
Class: Metabolism > Metabolism of cofactors and vitamins

## Reactions
Riboflavin => FMN. ATP + Riboflavin <=> ADP + FMN (R00549, EC 2.7.1.26). Catalysed by riboflavin kinase: rfk (130568091).
FMN => FAD. ATP + FMN <=> Diphosphate + FAD (R00161, EC 2.7.7.2). Catalysed by FAD synthetase: flad1 (130558307).
FMN => Riboflavin. FMN + H2O <=> Riboflavin + Orthophosphate (R00548, EC 3.1.3.2). Catalysed by tartrate-resistant acid phosphatase type 5: acp5b (130547087), acp5a (130556915); low molecular weight phosphotyrosine protein phosphatase: acp1 (130545437); lysosomal acid phosphatase: acp2 (130556125).
Riboflavin => Reduced riboflavin. Reduced riboflavin + NADP+ <=> Riboflavin + NADPH + H+ (R05707, EC 1.5.1.30). Catalysed by biliverdin reductase / flavin reductase: blvrb (130562861).
FAD => FMN. FAD + H2O <=> AMP + FMN (R00160, EC 3.6.1.9). Catalysed by ectonucleotide pyrophosphatase/phosphodiesterase family member 1/3: enpp1 (130566371), 130567310.
FAD => FADH2. FAD + NADPH + H+ <=> FADH2 + NADP+ (R09520, EC 1.5.1.30). Catalysed by biliverdin reductase / flavin reductase: blvrb.
